# Photosynthesis > photophosphorylation > chlororespiration > NADH dehydrogenase-like (NDH) complex > assembly and maintenance > assembly factor (CRR7)

Organism: Saccharum spontaneum
Source: MapMan bin assignment (PLAZA 5.0)

Genes assigned to this bin (3):
- Sspon.03G0005750-1P
- Sspon.03G0005750-1A
- Sspon.03G0005750-2D

Identifier: 1.1.8.1.6.6
Parent bin: Photosynthesis > photophosphorylation > chlororespiration > NADH dehydrogenase-like (NDH) complex > assembly and maintenance
